Transport in uncultured Selenomonadales bacterium RUG048 (metagenomic species pangenome msp_1024)
Subsystem of Gut microbiome atlas model msp_1024, a genome-scale metabolic model of uncultured Selenomonadales bacterium RUG048 (metagenomic species pangenome msp_1024). It holds 155 reactions.
The model file names no subsystems; reactions are grouped by the subsystem or pathway that their identifiers have in BiGG, VMH, KEGG or MetaCyc, so a group may be only a fragment of its pathway.

1. t_Cl
   Cl- [boundary] <=> Cl- [cytosol]

2. t_Sulfate
   Sulfate [boundary] <=> Sulfate [cytosol]

3. t_Cu2+
   Cu2+ [boundary] <=> Cu2+ [cytosol]

4. t_Mg
   Mg [boundary] <=> Mg [cytosol]

5. t_Ca2+
   Ca2+ [boundary] <=> Ca2+ [cytosol]

6. t_NH3
   NH3 [boundary] <=> NH3 [cytosol]

7. t_H2O
   H2O [boundary] <=> H2O [cytosol]

8. t_Biomass
   Biomass [boundary] <=> Biomass [cytosol]

9. t_Butyrate
   Butyrate [boundary] <=> Butyrate [cytosol]

10. t_D-Lactate
   D-Lactate [boundary] <=> D-Lactate [cytosol]

11. t_Formate
   Formate [boundary] <=> Formate [cytosol]

12. t_H2
   H2 [boundary] <=> H2 [cytosol]

13. t_L-Lactate
   L-Lactate [boundary] <=> L-Lactate [cytosol]

14. t_Nitrite
   Nitrite [boundary] <=> Nitrite [cytosol]

15. t_Phosphate
   Phosphate [boundary] <=> Phosphate [cytosol]

16. t_O2
   O2 [boundary] <=> O2 [cytosol]

17. t_D-Glucose
   D-Glucose [boundary] <=> D-Glucose [cytosol]

18. t_CO2
   CO2 [boundary] <=> CO2 [cytosol]

19. t_Acetate
   Acetate [boundary] <=> Acetate [cytosol]

20. t_Succinate
   Succinate [boundary] <=> Succinate [cytosol]

21. t_(S,S)-2,3-Butanediol
   (S,S)-2,3-Butanediol [boundary] <=> (S,S)-2,3-Butanediol [cytosol]

22. t_H2S
   H2S [boundary] <=> H2S [cytosol]

23. t_Fe2
   Fe2+ [boundary] <=> Fe2+ [cytosol]

24. t_fe3
   fe3 [boundary] <=> fe3 [cytosol]

25. t_Acetaldehyde
   Acetaldehyde [boundary] <=> Acetaldehyde [cytosol]

26. t_Adenosine
   Adenosine [boundary] <=> Adenosine [cytosol]

27. t_AMP
   AMP [boundary] <=> AMP [cytosol]

28. t_Amylotriose
   Amylotriose [boundary] <=> Amylotriose [cytosol]

29. t_BIOT
   BIOT [boundary] <=> BIOT [cytosol]

30. t_Choline
   Choline [boundary] <=> Choline [cytosol]

31. t_Cytidine
   Cytidine [boundary] <=> Cytidine [cytosol]

32. t_DAlanine
   D-Alanine [boundary] <=> D-Alanine [cytosol]

33. t_Deoxyadenosine
   Deoxyadenosine [boundary] <=> Deoxyadenosine [cytosol]

34. t_Deoxycytidine
   Deoxycytidine [boundary] <=> Deoxycytidine [cytosol]

35. t_Deoxyguanosine
   Deoxyguanosine [boundary] <=> Deoxyguanosine [cytosol]

36. t_Deoxyinosine
   Deoxyinosine [boundary] <=> Deoxyinosine [cytosol]

37. t_Deoxyuridine
   Deoxyuridine [boundary] <=> Deoxyuridine [cytosol]

38. t_DRibose
   D-Ribose [boundary] <=> D-Ribose [cytosol]

39. t_DSerine
   D-Serine [boundary] <=> D-Serine [cytosol]

40. t_Glycerol
   Glycerol [boundary] <=> Glycerol [cytosol]

41. t_GSH
   GSH [boundary] <=> GSH [cytosol]

42. t_Guanine
   Guanine [boundary] <=> Guanine [cytosol]

43. t_H2S2O3
   H2S2O3 [boundary] <=> H2S2O3 [cytosol]

44. t_Heme
   Heme [boundary] <=> Heme [cytosol]

45. t_Homocysteine
   Homocysteine [boundary] <=> Homocysteine [cytosol]

46. t_HYXN
   HYXN [boundary] <=> HYXN [cytosol]

47. t_Inosine
   Inosine [boundary] <=> Inosine [cytosol]

48. t_LACT
   LACT [boundary] <=> LACT [cytosol]

49. t_LAlanine
   L-Alanine [boundary] <=> L-Alanine [cytosol]

50. t_LArginine
   L-Arginine [boundary] <=> L-Arginine [cytosol]

51. t_LAsparagine
   L-Asparagine [boundary] <=> L-Asparagine [cytosol]

52. t_LAspartate
   L-Aspartate [boundary] <=> L-Aspartate [cytosol]

53. t_LCysteine
   L-Cysteine [boundary] <=> L-Cysteine [cytosol]

54. t_LGlutamate
   L-Glutamate [boundary] <=> L-Glutamate [cytosol]

55. t_LGlutamine
   L-Glutamine [boundary] <=> L-Glutamine [cytosol]

56. t_LHistidine
   L-Histidine [boundary] <=> L-Histidine [cytosol]

57. t_LInositol
   L-Inositol [boundary] <=> L-Inositol [cytosol]

58. t_LIsoleucine
   L-Isoleucine [boundary] <=> L-Isoleucine [cytosol]

59. t_LLeucine
   L-Leucine [boundary] <=> L-Leucine [cytosol]

60. t_LLysine
   L-Lysine [boundary] <=> L-Lysine [cytosol]

61. t_LMethionine
   L-Methionine [boundary] <=> L-Methionine [cytosol]

62. t_LPhenylalanine
   L-Phenylalanine [boundary] <=> L-Phenylalanine [cytosol]

63. t_LThreonine
   L-Threonine [boundary] <=> L-Threonine [cytosol]

64. t_LTryptophan
   L-Tryptophan [boundary] <=> L-Tryptophan [cytosol]

65. t_LTyrosine
   L-Tyrosine [boundary] <=> L-Tyrosine [cytosol]

66. t_LValine
   L-Valine [boundary] <=> L-Valine [cytosol]

67. t_Maltose
   Maltose [boundary] <=> Maltose [cytosol]

68. t_Niacin
   Niacin [boundary] <=> Niacin [cytosol]

69. t_Ornithine
   Ornithine [boundary] <=> Ornithine [cytosol]

70. t_PPi
   PPi [boundary] <=> PPi [cytosol]

71. t_Pyridoxol
   Pyridoxol [boundary] <=> Pyridoxol [cytosol]

72. t_XAN
   XAN [boundary] <=> XAN [cytosol]

73. t_5Deoxyadenosine
   5'-Deoxyadenosine [boundary] <=> 5'-Deoxyadenosine [cytosol]

74. t_Acetoacetate
   Acetoacetate [boundary] <=> Acetoacetate [cytosol]

75. t_BET
   BET [boundary] <=> BET [cytosol]

76. t_Calomide
   Calomide [boundary] <=> Calomide [cytosol]

77. t_Carnosine
   Carnosine [boundary] <=> Carnosine [cytosol]

78. t_Cbl
   Cbl [boundary] <=> Cbl [cytosol]

79. t_CysGly
   Cys-Gly [boundary] <=> Cys-Gly [cytosol]

80. t_Glycine
   Glycine [boundary] <=> Glycine [cytosol]

81. t_Glycolaldehyde
   Glycolaldehyde [boundary] <=> Glycolaldehyde [cytosol]

82. t_LProline
   L-Proline [boundary] <=> L-Proline [cytosol]

83. t_Maltohexaose
   Maltohexaose [boundary] <=> Maltohexaose [cytosol]

84. t_Methanol
   Methanol [boundary] <=> Methanol [cytosol]

85. t_NAcetylDglucosamine
   N-Acetyl-D-glucosamine [boundary] <=> N-Acetyl-D-glucosamine [cytosol]

86. t_PM
   PM [boundary] <=> PM [cytosol]

87. t_Putrescine
   Putrescine [boundary] <=> Putrescine [cytosol]

88. t_Pyridoxal
   Pyridoxal [boundary] <=> Pyridoxal [cytosol]

89. t_Riboflavin
   Riboflavin [boundary] <=> Riboflavin [cytosol]

90. t_Salicin
   Salicin [boundary] <=> Salicin [cytosol]

91. t_Sorbitol
   Sorbitol [boundary] <=> Sorbitol [cytosol]

92. t_Spermidine
   Spermidine [boundary] <=> Spermidine [cytosol]

93. t_Sucrose
   Sucrose [boundary] <=> Sucrose [cytosol]

94. t_Taurine
   Taurine [boundary] <=> Taurine [cytosol]

95. t_Thiamin
   Thiamin [boundary] <=> Thiamin [cytosol]

96. t_TRHL
   TRHL [boundary] <=> TRHL [cytosol]

97. t_Uracil
   Uracil [boundary] <=> Uracil [cytosol]

98. t_Uridine
   Uridine [boundary] <=> Uridine [cytosol]

99. t_Ursin
   Ursin [boundary] <=> Ursin [cytosol]

100. t_Mn2+
   Mn2+ [boundary] <=> Mn2+ [cytosol]

101. t_Formaldehyde
   Formaldehyde [boundary] <=> Formaldehyde [cytosol]

102. t_Fumarate
   Fumarate [boundary] <=> Fumarate [cytosol]

103. t_Oxidized glutathione
   Oxidized glutathione [boundary] <=> Oxidized glutathione [cytosol]

104. t_Adenine
   Adenine [boundary] <=> Adenine [cytosol]

105. t_Nicotinamide
   Nicotinamide [boundary] <=> Nicotinamide [cytosol]

106. t_4-Hydroxybenzoate
   4-Hydroxybenzoate [boundary] <=> 4-Hydroxybenzoate [cytosol]

107. t_Co2+
   Co2+ [boundary] <=> Co2+ [cytosol]

108. t_D-Glutamate
   D-Glutamate [boundary] <=> D-Glutamate [cytosol]

109. t_Nitrate
   Nitrate [boundary] <=> Nitrate [cytosol]

110. t_Chorismate
   Chorismate [boundary] <=> Chorismate [cytosol]

111. t_Folate
   Folate [boundary] <=> Folate [cytosol]

112. t_N-Acetyl-D-mannosamine
   N-Acetyl-D-mannosamine [boundary] <=> N-Acetyl-D-mannosamine [cytosol]

113. t_Siroheme
   Siroheme [boundary] <=> Siroheme [cytosol]

114. t_Pimelate
   Pimelate [boundary] <=> Pimelate [cytosol]

115. t_Menaquinone 7
   Menaquinone 7 [boundary] <=> Menaquinone 7 [cytosol]

116. NADH dehydrogenase (menaquinone-7 & 4 protons), EC 1.6.5.3
   NADH [cytosol] + 5 H+ [cytosol] + Menaquinone 7 [cytosol] => NAD [cytosol] + mql7 [cytosol] + 4 H+ [extracellularC]

117. NADH dehydrogenase (Menaquinone 7 & 2 protons)
   NADH [cytosol] + 3 H+ [cytosol] + Menaquinone 7 [cytosol] => NAD [cytosol] + mql7 [cytosol] + 2 H+ [extracellularC]

118. t_2-Demethylmenaquinone 8
   2-Demethylmenaquinone 8 [boundary] <=> 2-Demethylmenaquinone 8 [cytosol]

119. NADH dehydrogenase (demethylmenaquinone-8 & 3 protons) (periplasm), EC 1.6.5.3
   NADH [cytosol] + 2-Demethylmenaquinone 8 [cytosol] + H+ [extracellularC] => NAD [cytosol] + 2-Demethylmenaquinol 8 [cytosol]

120. NADH dehydrogenase (demethylmenaquinone-8 & 2.8 protons), EC 1.6.5.3
   NADH [cytosol] + 3.8 H+ [cytosol] + 2-Demethylmenaquinone 8 [cytosol] => NAD [cytosol] + 2-Demethylmenaquinol 8 [cytosol] + 2.8 H+ [extracellularC]

121. t_Menaquinone 8
   Menaquinone 8 [boundary] <=> Menaquinone 8 [cytosol]

122. NADH dehydrogenase (menaquinone-8 & 3 protons) (periplasm), EC 1.6.5.3
   NADH [cytosol] + 4 H+ [cytosol] + Menaquinone 8 [cytosol] => NAD [cytosol] + Menaquinol 8 [cytosol] + 3 H+ [extracellularC]

123. NADH dehydrogenase (menaquinone-8 & 2 protons), EC 1.6.5.3
   NADH [cytosol] + 3 H+ [cytosol] + Menaquinone 8 [cytosol] => NAD [cytosol] + Menaquinol 8 [cytosol] + 2 H+ [extracellularC]

124. t_Ubiquinone-8
   Ubiquinone-8 [boundary] <=> Ubiquinone-8 [cytosol]

125. t_2-Oxobutyrate
   2-Oxobutyrate [boundary] <=> 2-Oxobutyrate [cytosol]

126. t_3MOP
   3MOP [boundary] <=> 3MOP [cytosol]

127. t_ABEE
   ABEE [boundary] <=> ABEE [cytosol]

128. t_Neu5Ac
   Neu5Ac [boundary] <=> Neu5Ac [cytosol]

129. t_Glycerol-3-phosphate
   Glycerol-3-phosphate [boundary] <=> Glycerol-3-phosphate [cytosol]

130. t_H+
   H+ [boundary] <=> H+ [cytosol]

131. t_indol
   indol [boundary] <=> indol [cytosol]

132. t_Nicotinamide ribonucleotide
   Nicotinamide ribonucleotide [boundary] <=> Nicotinamide ribonucleotide [cytosol]

133. t_PAN
   PAN [boundary] <=> PAN [cytosol]

134. t_Pyridoxal phosphate
   Pyridoxal phosphate [boundary] <=> Pyridoxal phosphate [cytosol]

135. t_Zn2+
   Zn2+ [boundary] <=> Zn2+ [cytosol]

136. t_1,2-Diacyl-sn-glycerol dioctadecanoyl
   1,2-Diacyl-sn-glycerol dioctadecanoyl [boundary] <=> 1,2-Diacyl-sn-glycerol dioctadecanoyl [cytosol]

137. t_meso-2,6-Diaminopimelate
   meso-2,6-Diaminopimelate [boundary] <=> meso-2,6-Diaminopimelate [cytosol]

138. t_L-Serine
   L-Serine [boundary] <=> L-Serine [cytosol]

139. t_D-Fructose
   D-Fructose [boundary] <=> D-Fructose [cytosol]

140. t_Oxalate
   Oxalate [boundary] <=> Oxalate [cytosol]

141. t_beta D-Galactose
   beta D-Galactose [boundary] <=> beta D-Galactose [cytosol]

142. t_L-Fucose
   L-Fucose [boundary] <=> L-Fucose [cytosol]

143. t_Starch
   Starch [boundary] <=> Starch [cytosol]

144. t_octanoate
   octanoate [boundary] <=> octanoate [cytosol]

145. t_Amylose
   Amylose [boundary] <=> Amylose [cytosol]

146. t_Raffinose_Melitose
   Melitose [boundary] <=> Melitose [cytosol]

147. t_Isovaleric_acid
   Isovaleric acid [boundary] <=> Isovaleric acid [cytosol]

148. t_H2O2
   H2O2 [boundary] <=> H2O2 [cytosol]

149. NADH dehydrogenase (ubiquinone-8 & 3 protons) (periplasm), EC 1.6.5.3
   NADH [cytosol] + 4 H+ [cytosol] + Ubiquinone-8 [cytosol] => NAD [cytosol] + Ubiquinol-8 [cytosol] + 3 H+ [extracellularC]

150. NADH:ubiquinone oxidoreductase, EC 1.6.5.3, 1.6.99.3
   QH2 [cytosol] => Q [cytosol] + 2 H+ [extracellularC]

151. NADH dehydrogenase (ubiquinone-8 & 4 protons), EC 1.6.5.3
   NADH [cytosol] + 5 H+ [cytosol] + Ubiquinone-8 [cytosol] => NAD [cytosol] + Ubiquinol-8 [cytosol] + 4 H+ [extracellularC]

152. NADH dehydrogenase (methylmenaquinone-7 & 4 protons), EC 1.6.5.3
   NADH [cytosol] + 5 H+ [cytosol] + methylmenaquinone 7 [cytosol] => NAD [cytosol] + methymenaquinol 7 [cytosol] + 4 H+ [extracellularC]

153. NADH dehydrogenase (ubiquinone-8 & 3.5 protons), EC 1.6.5.3
   NADH [cytosol] + 4.5 H+ [cytosol] + Ubiquinone-8 [cytosol] => NAD [cytosol] + Ubiquinol-8 [cytosol] + 3.5 H+ [extracellularC]

154. t_Sulfite
   Sulfite [boundary] <=> Sulfite [cytosol]

155. t_Nitrogen
   N2 [boundary] <=> N2 [cytosol]